MapMan bin: Protein homeostasis > proteolysis > serine-type peptidase activities > S10-class serine carboxypeptidase (SCPL)
Species: Lotus japonicus
Database: MapMan bin assignment (PLAZA 5.0)
Identifier: 19.4.2.2
Parent bin: Protein homeostasis > proteolysis > serine-type peptidase activities

Genes assigned to this bin (43):
- Lj1g0002676
- Lj1g0004512
- Lj1g0007025
- Lj1g0013811
- Lj1g0017077
- Lj1g0022535
- Lj1g0022750
- Lj1g0024131
- Lj1g0026445
- Lj3g0001242
- Lj3g0004003
- Lj3g0004933
- Lj3g0009742
- Lj3g0012291
- Lj3g0012500
- Lj3g0013983
- Lj3g0014728
- Lj3g0016599
- Lj3g0016744
- Lj3g0017556
- Lj3g0020041
- Lj3g0022008
- Lj3g0022152
- Lj3g0023493
- Lj3g0024839
- Lj3g0025310
- Lj4g0002554
- Lj4g0012252
- Lj4g0025550
- Lj4g0028104
- Lj5g0004289
- Lj5g0004449
- Lj5g0007791
- Lj5g0009503
- Lj5g0010415
- Lj5g0022703
- Lj6g0001723
- Lj6g0011070
- Lj6g0011170
- Lj6g0023421
- Lj6g0025506
- Lj6g0026785
- Lj6g0027728
